A KEGG organism pathway
Organism: Candidatus Fluviicola riflensis (Prokaryotes > Bacteria > Bacteroidota > Fluviicola)
Genes are placed on KEGG's reference pathway by orthology. The organism may not use every step.

Reactions:
- Homogentisate => 4-Maleylacetoacetate. Homogentisate + Oxygen <=> 4-Maleylacetoacetate (R02519, EC 1.13.11.5). Catalysed by homogentisate 1,2-dioxygenase: CHH17_01050.
- 4-Fumarylacetoacetate => Fumarate + Acetoacetate. Acetoacetate + Fumarate <=> 4-Fumarylacetoacetate + H2O (R01364, EC 3.7.1.2). Catalysed by fumarylacetoacetase: fahA (CHH17_03565).

This pathway is Styrene degradation - Candidatus Fluviicola riflensis.
KEGG pathway flu00643
Class: Metabolism > Xenobiotics biodegradation and metabolism
